Organism: Phyllostachys edulis
Source: MapMan bin assignment (PLAZA 5.0)

Polar (36):
PH02Gene01061, PH02Gene03358, PH02Gene30544, PH02Gene30766, PH02Gene05752, PH02Gene04901, PH02Gene07236, PH02Gene17965, PH02Gene46365, PH02Gene05755, PH02Gene28605, PH02Gene34301, PH02Gene04175, PH02Gene05756, PH02Gene14690, PH02Gene12802, PH02Gene15955, PH02Gene28109, PH02Gene05962, PH02Gene22267, PH02Gene07939, PH02Gene03856, PH02Gene10634, PH02Gene03857, PH02Gene50153,
PH02Gene07596, PH02Gene40917, PH02Gene04170, PH02Gene37250, PH02Gene13349, PH02Gene31937, PH02Gene42104, PH02Gene10041, PH02Gene42926, PH02Gene34783, PH02Gene29103

Efflux transporter (11):
PH02Gene19305 PH02Gene03710 PH02Gene27915 PH02Gene12612 PH02Gene00853 PH02Gene02424 PH02Gene04625 PH02Gene04461 PH02Gene19304 PH02Gene09278 PH02Gene38437

Efflux transporter (3):
PH02Gene02211, PH02Gene33736, PH02Gene36577

MapMan bin: Phytohormone action > auxin > transport
Identifier: 11.2.4
Parent bin: Phytohormone action > auxin
Child terms with annotated genes: Phytohormone action > auxin > transport > polar auxin transport (36); Phytohormone action > auxin > transport > auxin efflux transporter (PILS) (11); Phytohormone action > auxin > transport > auxin efflux transporter (ABCB19) (3)
